# Glyoxylate and dicarboxylate metabolism - Thermococcus sibiricus
KEGG pathway tsi00630
Organism: Thermococcus sibiricus (Prokaryotes > Archaea > Methanobacteriota > Thermococcus)
Genes are placed on KEGG's reference pathway by orthology. The organism may not use every step.
Class: Metabolism > Carbohydrate metabolism

Propanoyl-CoA metabolism, propanoyl-CoA => succinyl-CoA (module M00741, partly present):
1) Propanoyl-CoA => (S)-Methylmalonyl-CoA. Reaction R01859. No gene is listed for this step.
2) (S)-Methylmalonyl-CoA => (R)-Methylmalonyl-CoA. (R)-Methylmalonyl-CoA <=> (S)-Methylmalonyl-CoA (R02765, EC 5.1.99.1). Catalysed by methylmalonyl-CoA/ethylmalonyl-CoA epimerase: TSIB_1400.
3) (R)-Methylmalonyl-CoA <=> Succinyl-CoA (R00833, EC 5.4.99.2). Catalysed by methylmalonyl-CoA mutase, N-terminal domain: TSIB_0812; methylmalonyl-CoA mutase, C-terminal domain: TSIB_1402.

Further reactions:
Acetyl-CoA => Acetoacetyl-CoA. 2 Acetyl-CoA <=> CoA + Acetoacetyl-CoA (R00238, EC 2.3.1.9). Catalysed by acetyl-CoA C-acetyltransferase: TSIB_0800.
(2S)-Ethylmalonyl-CoA <=> (2R)-Ethylmalonyl-CoA (R09979, EC 5.1.99.1). Catalysed by methylmalonyl-CoA/ethylmalonyl-CoA epimerase: TSIB_1400.
D-Ribulose 1,5-bisphosphate => 2-Phosphoglycolate + 3-Phospho-D-glycerate. D-Ribulose 1,5-bisphosphate + Oxygen <=> 3-Phospho-D-glycerate + 2-Phosphoglycolate (R03140, EC 4.1.1.39). Catalysed by ribulose-bisphosphate carboxylase large chain: TSIB_1596.
2-Phosphoglycolate => Glycolate. 2-Phosphoglycolate + H2O <=> Glycolate + Orthophosphate (R01334, EC 3.1.3.18). Catalysed by phosphoglycolate phosphatase: TSIB_0439.
Glycine => L-Serine. 5,10-Methylenetetrahydrofolate + Glycine + H2O <=> Tetrahydrofolate + L-Serine (R00945, EC 2.1.2.1). Catalysed by glycine hydroxymethyltransferase: TSIB_0622.
Hydroxypyruvate => D-Glycerate. D-Glycerate + NAD+ <=> Hydroxypyruvate + NADH + H+ (R01388, EC 1.1.1.26). Catalysed by glyoxylate reductase: TSIB_1280, TSIB_1016.
Glycine => Ammonia. Glycine + Tetrahydrofolate + NAD+ <=> 5,10-Methylenetetrahydrofolate + Ammonia + CO2 + NADH + H+ (R01221, EC 1.4.1.27). Catalysed by glycine cleavage system P protein (glycine dehydrogenase) subunit 1: TSIB_0937; glycine cleavage system P protein (glycine dehydrogenase) subunit 2: TSIB_0936; glycine cleavage system T protein (aminomethyltransferase): TSIB_0661; glycine cleavage system H protein: TSIB_0254.
(S)-Malate <=> Oxaloacetate. (S)-Malate + NAD+ <=> Oxaloacetate + NADH + H+ (R00342, EC 1.1.1.37). Catalysed by malate dehydrogenase: TSIB_1633.
Glycolate <=> Glyoxylate. Glycolate + NAD+ <=> Glyoxylate + NADH + H+ (R00717, EC 1.1.1.26). Catalysed by glyoxylate reductase: TSIB_1280, TSIB_1016.
L-Glutamate => L-Glutamine. ATP + L-Glutamate + Ammonia <=> ADP + Orthophosphate + L-Glutamine (R00253, EC 6.3.1.2). Catalysed by glutamine synthetase: TSIB_1761.
D-Glycerate => 2-Phospho-D-glycerate. D-Glycerate + ATP <=> 2-Phospho-D-glycerate + ADP (R08572, EC 2.7.1.165). Catalysed by glycerate 2-kinase: TSIB_1605.

Compounds on the reference map, across all species:
Oxygen; CO2; Ammonia; Pyruvate; Acetyl-CoA; L-Glutamate; 2-Oxoglutarate; Hydrogen peroxide; Acetate; Oxaloacetate; Glycine; Succinate; Glyoxylate; Formate; L-Glutamine; L-Serine; Succinyl-CoA; Propanoyl-CoA; Glycerone phosphate; Butanoyl-CoA; (S)-Malate; Citrate; Glycolate; Hydroxypyruvate; 3-Phospho-D-glycerate; Oxalate; D-Glycerate; Glycolaldehyde; Isocitrate; Oxalyl-CoA; Acetoacetyl-CoA; cis-Aconitate; meso-Tartaric acid; 2-Phospho-D-glycerate; (S)-Methylmalonyl-CoA; Formyl-CoA; Crotonoyl-CoA; Pentanoyl-CoA; (R,R)-Tartaric acid; Dihydroxyfumarate; 2-Phosphoglycolate; 4-Hydroxy-2-oxoglutarate; 2-Hydroxy-3-oxopropanoate; D-Ribulose 1,5-bisphosphate; (R)-Methylmalonyl-CoA; Ethylene glycol; Mesaconate; 3-Ethylmalate; 3-Oxalomalate; 3-Propylmalate; Formyl phosphate; 2-Hydroxy-3-oxoadipate; 2-Hydroxy-3-oxosuccinate; trans-2,3-Epoxysuccinate; (R)-3-Hydroxybutanoyl-CoA; L-threo-3-Methylaspartate; L-Malyl-CoA; L-erythro-3-Methylmalyl-CoA; 2-Methylfumaryl-CoA; N-Formylderivatives; (2S)-Ethylmalonyl-CoA; (2S)-Methylsuccinyl-CoA; (2R)-Ethylmalonyl-CoA; D-Ribulose 1-phosphate

Modules complete in this genome:
Pentose bisphosphate pathway (nucleoside degradation), archaea, nucleoside/NMP => 3-PGA/glycerone phosphate (M00968)

Related pathways:
Glycolysis / Gluconeogenesis; Citrate cycle (TCA cycle); Pentose phosphate pathway; Fatty acid degradation; Purine metabolism; Alanine, aspartate and glutamate metabolism; Glycine, serine and threonine metabolism; Pyruvate metabolism; Carbon fixation by Calvin cycle; Nitrogen metabolism
